ammonium transport

Organism: Elaeis guineensis
Source: OilpalmCyc enzyme list, placed on PMN pathways by enzyme name (computationally predicted pathway/genome database)

Identifier: PWY-5986
Pathway class: Nitrogen Compound Metabolism; Transport
Evidence in the reference record: experimental
References: PMID 17026539

Summary (from the reference record of this pathway):
Ammonium transport is necessary to transport ammonium from the soil into the root plasma. They play a role in making available ammonium for several metabolic processes, like the conversion of glycine to serine in the photorespiratory nitrogen cycle, deamination of pheylalanine, and degradation of amino acids. The protonated form of ammonium is the one that is available from the soil. It is common in the cytosol, mitochondria, vacoules and in the phloem and xylem of plants. Physiological studies have shown that there are two types of ammonium transporters, HAT and LAT i.e high and low affinity transporters in plants [PMID 1261225]. The expression of these transporters in shoots and roots indicate that they could be involved in intracellular transport within the plant in addition to transporting ammonium from the soil across the root plasma membrane [PMID 14701935]. These are transmembrane proteins belonging to ammonium transporter/methylamine permease/rhesus (AMT/MEP/Rh) protein family, present in all organisms [PMID 17026539].

Reaction steps:
1. ammonium [out] => ammonium [in]
   enzyme: ammonium transporter, encoded by p5.00_sc00045_p0199, p5.00_sc08514_p0001, p5.00_sc00170_p0017, p5.00_sc00013_p0213, p5.00_sc00003_p0202, p5.00_sc00685_p0001

Genes (6): p5.00_sc00045_p0199, p5.00_sc08514_p0001, p5.00_sc00170_p0017, p5.00_sc00013_p0213, p5.00_sc00003_p0202, p5.00_sc00685_p0001
